L-methionine salvage cycle I (bacteria and plants)

Organism: Marchantia polymorpha
Source: MpolymorphaCyc enzyme list, placed on PMN pathways by enzyme name (computationally predicted pathway/genome database)

Reactions in order:
[S-adenosyl-L-methionine biosynthesis]
1. ATP + L-methionine + H2O => S-adenosyl-L-methionine + phosphate + diphosphate (EC 2.5.1.6; S-ADENMETSYN-RXN)
   enzyme: methionine adenosyltransferase, encoded by Mapoly0657s0001, Mapoly0063s0075
[spermidine biosynthesis I]
2. S-adenosyl-L-methionine + H+ => S-adenosyl 3-(methylsulfanyl)propylamine + CO2 (EC 4.1.1.50; SAMDECARB-RXN)
   enzyme: S-adenosylmethionine decarboxylase, encoded by Mapoly0001s0543, Mapoly0102s0030
3. putrescine + S-adenosyl 3-(methylsulfanyl)propylamine => H+ + spermidine + S-methyl-5'-thioadenosine (EC 2.5.1.16; SPERMIDINESYN-RXN)
   enzyme: spermidine synthase, encoded by Mapoly0038s0069
[S-methyl-5'-thioadenosine degradation I]
4. S-methyl-5'-thioadenosine + H2O => 5-(methylsulfanyl)-D-ribose + adenine (EC 3.2.2.9, 3.2.2.16; METHYLTHIOADENOSINE-NUCLEOSIDASE-RXN)
   enzyme: 5'-methylthioadenosine nucleosidase, encoded by Mapoly0026s0093
5. ATP + 5-(methylsulfanyl)-D-ribose => H+ + ADP + S-methyl-5-thio-α-D-ribose 1-phosphate (EC 2.7.1.100; 5-METHYLTHIORIBOSE-KINASE-RXN)
   enzyme: MTR kinase, encoded by Mapoly0029s0020

Genes (7): Mapoly0657s0001, Mapoly0063s0075, Mapoly0001s0543, Mapoly0102s0030, Mapoly0038s0069, Mapoly0026s0093, Mapoly0029s0020

Identifier: PWY-7528
Synonyms: 5'-methylthioadenosine cycle; MTA cycle; Yang cycle
Pathway class: L-methionine Salvage
Sub-pathways: S-methyl-5'-thioadenosine degradation I; spermidine biosynthesis I; S-adenosyl-L-methionine biosynthesis
Evidence in the reference record: computational

Summary (from the reference record of this pathway):
The biosynthesis of several important metabolites involves the consumption of L-methionine through the utilization of S-adenosyl-L-methionine (SAM), in a reaction that releases S-methyl-5'-thioadenosine (MTA). These metabilites include polyamines (see spermine biosynthesis, spermidine biosynthesis I and aminopropylcadaverine biosynthesis), ethene (see ethylene biosynthesis I (plants)), and bacterial auto-inducers (see autoinducer AI-1 biosynthesis). S-methyl-5'-thioadenosine is a strong inhibitor of polyamine biosynthesis and transmethylation reactions, and its concentration is tightly regulated through the methionine salvage cycle, where MTA is recycled through a series of reactions back to L-methionine. The methionine salvage pathway, also called the Yang cycle, is present with some variations in all types of organisms [PMID 19946895] (Escherichia coli is a notorious exception). It has been partially characterized from a number of organisms, including bacteria [PMID 8227039, 7852397, 8694776, 9880484, 11371200], plants, yeast [PMID 3906034], protozoal parasites [PMID 8585735, 11443076] and rat [PMID 7007366, 7068632, 7852397]. The pathway was best studied in the Gram-negative bacterium Klebsiella pneumoniae. While most of the pathway is conserved among all organisms, several variants exist that differ in the initial steps of the pathway, between S-methyl-5'-thioadenosine (MTA) and 5-(methylthio)ribulose 1-phosphate (MTRP). These variants, describing bacteria and plants, higher eukaryotes, and protozoa, are described by several pathways under S-methyl-5'-thioadenosine Degradation. This metabolic differences in the early steps of the methionine salvage pathway are being exploited for developing new drugs targeted against pathogenic microorganisms [PMID 2854458, 2153115, 1929327]. Several variants of the methionine salvage cycle are available in MetaCyc. The pathway shown here operates in bacteria and plants and includes polyamine biosynthesis. About This Pathway The pathway shown here depicts the formation of MTA by the production of the polyamine spermidine, although MTA is also formed during the biosynthesis of other polyamines. Unlike in higher eukaryotes, where the recycling of MTA to methionine starts with phosphorolytic cleavage by EC 2.4.2.28, S-methyl-5′-thioadenosine phosphorylase to yield S-(methyl-5-thio-α-D-ribose 1-phosphate, in most bacteria and plants this conversion is achieved by the action of two enzymes - EC 3.2.2.16, methylthioadenosine nucleosidase and EC 2.7.1.100, S-methyl-5-thioribose kinase, via the intermediate S-methyl-5-thio-D-ribose [PMID 8694776, 10574451] (see S-methyl-5'-thioadenosine degradation I). Once S-(methyl-5-thio-α-D-ribose 1-phosphate is formed, it is recycled back to L-methionine in 6 steps, comprising an isomerase, a dehydratase, an enolase, a phosphatase, an oxygenase, and a transaminase. The last enzyme, a glutamine-dependent transaminase, produces the byproduct 2-oxoglutaramate, which is believed to be toxic. Thus an additional enzyme, an ω-amidase that converts the latter to 2-oxoglutarate, is also considered a part of the pathway [PMID 24837359]. A few notes of interest about the enzymes of this pathway At least in some strains, such as Bacillus subtilis, EC 5.3.2.5, 2,3-diketo-5-methylthiopentyl-1-phosphate enolase, is a one of the few members of the RubisCO protein family [PMID 17352497]. The reaction catalyzed by EC 1.13.11.54, acireductone dioxygenase [iron(II)-requiring], can occur non-enzymatically in the presence of air. It is yet unknown whether the non-enzymatic reaction occurs in vivo [PMID 7852397]. If the enzyme that usually catalyzes this reaction binds a Ni2+ instead of Fe2+, it catalyzes a different reaction (EC 1.13.11.53, acireductone dioxygenase (Ni2+-requiring)), forming a shunt of the methionine salvage pathway (see 3-methylthiopropanoate biosynthesis) [PMID 7852397, 9880484, 11371200]. While the purpose of this shunt is yet unknown, it has been suggested that it may provide a mechanism for regulating L-methionine levels in vivo [PMID 11371200]. In some organisms, such as Klebsiella oxytoca, the reactions catalyzed by EC 5.3.2.5, 2,3-diketo-5-methylthiopentyl-1-phosphate enolase (MtnW) and EC 3.1.3.87, 2-hydroxy-3-keto-5-methylthiopentenyl-1-phosphate phosphatase (MtnX) are catalyzed by a single enzyme, EC 3.1.3.77, acireductone synthase (MtnC).
